# RNA biosynthesis > RNA polymerase II-dependent transcription > transcription initiation > TATA box-binding protein (TBP) regulation > NC2 regulator heterodimer

Organism: Magnolia biondii
Source: MapMan bin assignment (PLAZA 5.0)

RNA biosynthesis > RNA polymerase II-dependent transcription > transcription initiation > TATA box-binding protein (TBP) regulation > NC2 regulator heterodimer > component alpha (2):
MBI13_g00894_MAGBIO, MBI19_g39605_MAGBIO

RNA biosynthesis > RNA polymerase II-dependent transcription > transcription initiation > TATA box-binding protein (TBP) regulation > NC2 regulator heterodimer > component beta (2):
- MBI10_g18305_MAGBIO
- MBI16_g06573_MAGBIO

Identifier: 15.3.3.6.1
Parent bin: RNA biosynthesis > RNA polymerase II-dependent transcription > transcription initiation > TATA box-binding protein (TBP) regulation
Child terms with annotated genes: RNA biosynthesis > RNA polymerase II-dependent transcription > transcription initiation > TATA box-binding protein (TBP) regulation > NC2 regulator heterodimer > component alpha (2); RNA biosynthesis > RNA polymerase II-dependent transcription > transcription initiation > TATA box-binding protein (TBP) regulation > NC2 regulator heterodimer > component beta (2)
